Organism: Machaerirhynchus nigripectus. Proteins placed by automatic annotation (unreviewed entries).

Sub-pathway: L-asparagine from L-aspartate (L-Gln route)
Step 1 of 1: asparagine synthase (glutamine-hydrolyzing) (EC 6.3.5.4). Genes: Asns (MACNIG_R00398, A0A7K6IZK6)
  L-aspartate + L-glutamine + ATP + H2O = L-asparagine + L-glutamate + AMP + diphosphate + H(+) [RHEA:12228]

Pathway: L-asparagine biosynthesis (amino-acid biosynthesis) in Machaerirhynchus nigripectus.
